# Solute transport > carrier-mediated transport > BART superfamily > AEC family

Organism: Beta vulgaris subsp. vulgaris
Source: MapMan bin assignment (MapMan store resource 534)

Solute transport > carrier-mediated transport > BART superfamily > AEC family > auxin efflux transporter (PIN) (8):
bv3_061190_owyj bv3_063090_cnrg bv3_063100_srwc bv4_075150_pnwi bv5_111350_gqhy bv6_155380_roxe bv8_185310_ctst bv8_185320_cdyx

Solute transport > carrier-mediated transport > BART superfamily > AEC family > auxin transporter (PILS) (11):
- bv2_027460_kaij
- bv2_040480_iizg
- bv4_078140_jkzt
- bv6_130120_uxpp
- bv6_130130_csik
- bv6_134290_hykx
- bv6_135980_ejfm
- bv6_139620_ihgx
- bv6_139630_dixp
- bv6_142780_eqgx
- bv7_156570_pszn

Identifier: 24.2.5.2
Parent bin: Solute transport > carrier-mediated transport > BART superfamily
Child terms with annotated genes: Solute transport > carrier-mediated transport > BART superfamily > AEC family > auxin efflux transporter (PIN) (8); Solute transport > carrier-mediated transport > BART superfamily > AEC family > auxin transporter (PILS) (11)
